Organism: Mucilaginibacter limnophilus. Proteins placed by automatic annotation (unreviewed entries).

Sub-pathway: 2-oxobutanoate from L-threonine
Step 1 of 1: threonine ammonia-lyase (EC 4.3.1.19). Genes: ilvA (EOD41_13960, A0A3S2V0R4)
  L-threonine = 2-oxobutanoate + NH4(+) [RHEA:22108]

Sub-pathway: L-isoleucine from 2-oxobutanoate
Step 1 of 4: acetolactate synthase (EC 2.2.1.6). Genes: ilvB (EOD41_14005, A0A3S2UK44), ilvN (EOD41_14000, A0A3S3TFS6)
  2 pyruvate + H(+) = (2S)-2-acetolactate + CO2 [RHEA:25249]
Step 3 of 4: dihydroxy-acid dehydratase (EC 4.2.1.9). Genes: ilvD (EOD41_14010, A0A437MQZ9)
  (2R,3R)-2,3-dihydroxy-3-methylpentanoate = (S)-3-methyl-2-oxopentanoate + H2O [RHEA:27694]
  (2R)-2,3-dihydroxy-3-methylbutanoate = 3-methyl-2-oxobutanoate + H2O [RHEA:24809]
Step 4 of 4: branched-chain-amino-acid transaminase (EC 2.6.1.42). Genes: EOD41_08240 (A0A3S2UME6)
  L-leucine + 2-oxoglutarate = 4-methyl-2-oxopentanoate + L-glutamate [RHEA:18321]
  L-isoleucine + 2-oxoglutarate = (S)-3-methyl-2-oxopentanoate + L-glutamate [RHEA:24801]
  L-valine + 2-oxoglutarate = 3-methyl-2-oxobutanoate + L-glutamate [RHEA:24813]

Not placed at a step:
Other members. Genes: ilvC (EOD41_13995, A0A3S2XZR7)

Pathway: L-isoleucine biosynthesis (amino-acid biosynthesis) in Mucilaginibacter limnophilus.
